Molybdopterin biosynthesis in Desulfocapsa sulfexigens DSM 10523

Genome GCF_000341395.1 (Thermodesulfobacteriota); 12 of 12 orthologous groups present.

- ModA, ABC-type molybdate transport system, periplasmic component (COG0725): UWK_RS02625 (WP_015402798.1, 255 aa), UWK_RS02680 (WP_015402809.1, 268 aa)
- ModB, ABC-type molybdate transport system, permease component (COG4149): UWK_RS02620 (WP_015402797.1, 225 aa)
- ModC, ABC-type molybdate transport system, ATPase component (COG4148): UWK_RS02615 (WP_228130033.1, 269 aa), UWK_RS19795 (WP_228130032.1, 95 aa)
- MoaA, GTP 3',8-cyclase MoaA (COG2896; EC 4.1.99.22): UWK_RS13035 (WP_015404853.1, 343 aa)
  GTP + AH2 + S-adenosyl-L-methionine = (8S)-3',8-cyclo-7,8-dihydroguanosine 5'-triphosphate + 5'-deoxyadenosine + L-methionine + A + H(+)
- MoaC, Molybdenum cofactor biosynthesis enzyme MoaC (COG0315; EC 4.6.1.17): UWK_RS11485 (WP_015404540.1, 164 aa)
  (8S)-3',8-cyclo-7,8-dihydroguanosine 5'-triphosphate = cyclic pyranopterin phosphate + diphosphate
- MoaE, Molybdopterin synthase catalytic subunit MoaE (COG0314; EC 2.8.1.12): UWK_RS10500 (WP_015404345.1, 122 aa)
  2 [molybdopterin-synthase sulfur-carrier protein]-C-terminal-Gly-aminoethanethioate + cyclic pyranopterin phosphate + H2O = molybdopterin + 2 [molybdopterin-synthase sulfur-carrier protein]-C-terminal Gly-Gly + 2 H(+)
- MoaD, Molybdopterin synthase sulfur carrier subunit MoaD (COG1977; EC 2.8.1.12): UWK_RS06805 (WP_015403620.1, 74 aa)
  2 [molybdopterin-synthase sulfur-carrier protein]-C-terminal-Gly-aminoethanethioate + cyclic pyranopterin phosphate + H2O = molybdopterin + 2 [molybdopterin-synthase sulfur-carrier protein]-C-terminal Gly-Gly + 2 H(+)
- MobA, Molybdopterin-guanine dinucleotide biosynthesis protein A (COG0746; EC 2.7.7.77): UWK_RS10675 (WP_015404379.1, 200 aa)
  Mo-molybdopterin + GTP + H(+) = Mo-molybdopterin guanine dinucleotide + diphosphate
- MobB, Molybdopterin-guanine dinucleotide biosynthesis adapter protein (COG1763): UWK_RS06310 (WP_015403522.1, 219 aa)
- ThiF, Molybdopterin biosynthesis adenylyltransferase (COG0476; EC 2.7.7.80): UWK_RS06800 (WP_015403619.1, 272 aa), UWK_RS09425 (WP_015404143.1, 269 aa)
  [molybdopterin-synthase sulfur-carrier protein]-C-terminal Gly-Gly + ATP + H(+) = [molybdopterin-synthase sulfur-carrier protein]-C-terminal Gly-Gly-AMP + diphosphate
- MoeA, Molybdopterin Mo-transferase (COG0303; EC 2.10.1.1): UWK_RS06825 (WP_015403624.1, 641 aa), UWK_RS06830 (WP_015403625.1, 423 aa), UWK_RS08740 (WP_015404007.1, 406 aa), UWK_RS16055 (WP_015405447.1, 341 aa)
  adenylyl-molybdopterin + molybdate = Mo-molybdopterin + AMP + H(+)
- MoaB, Molybdopterin adenylyltransferase MoaB/MogA (COG0521; EC 2.7.7.75): UWK_RS15555 (WP_015405347.1, 169 aa)
  molybdopterin + ATP + H(+) = adenylyl-molybdopterin + diphosphate
